L-leucine biosynthesis in Deinococcus hopiensis KR-140

Class: Amino-acid biosynthesis. Proteins placed by automatic annotation (unreviewed entries).

Sub-pathway: L-leucine from 3-methyl-2-oxobutanoate
Step 1 of 4: 2-isopropylmalate synthase (EC 2.3.3.13). Genes: leuA (SAMN00790413_02312, A0A1W1VLJ5)
  3-methyl-2-oxobutanoate + acetyl-CoA + H2O = (2S)-2-isopropylmalate + CoA + H(+) [RHEA:21524]
Step 2 of 4: 3-isopropylmalate dehydratase (EC 4.2.1.33). Genes: leuC (SAMN00790413_01547, A0A1W1VGA6), leuD (SAMN00790413_01549, A0A1W1VH62), leuD (SAMN00790413_01978, A0A1W1VJ67), leuC (SAMN00790413_01982, A0A1W1VKG0)
  (2R,3S)-3-isopropylmalate = (2S)-2-isopropylmalate [RHEA:32287]
Step 3 of 4: 3-isopropylmalate dehydrogenase (EC 1.1.1.85). Genes: leuB (SAMN00790413_01977, A0A1W1VJ86)
  (2R,3S)-3-isopropylmalate + NAD(+) = 4-methyl-2-oxopentanoate + CO2 + NADH [RHEA:32271]
Step 4 of 4: branched-chain-amino-acid transaminase (EC 2.6.1.42). Genes: SAMN00790413_02042 (A0A1W1VJX5)
  L-isoleucine + 2-oxoglutarate = (S)-3-methyl-2-oxopentanoate + L-glutamate [RHEA:24801]
  L-leucine + 2-oxoglutarate = 4-methyl-2-oxopentanoate + L-glutamate [RHEA:18321]
  L-valine + 2-oxoglutarate = 3-methyl-2-oxobutanoate + L-glutamate [RHEA:24813]
